# Arginine and proline metabolism - Algirhabdus cladophorae
KEGG pathway acld00330
Organism: Algirhabdus cladophorae (Prokaryotes > Bacteria > Alphaproteobacteria > Algirhabdus)
Derived from the reference map by orthology, which does not show that the pathway is active here.
Only part of this genome's gene assignments is listed here.
Class: Metabolism > Amino acid metabolism

Proline biosynthesis, glutamate => proline (module M00015, complete in this genome):
1) L-Glutamate => L-Glutamyl 5-phosphate. ATP + L-Glutamate <=> ADP + L-Glutamyl 5-phosphate (R00239, EC 2.7.2.11). Catalysed by glutamate 5-kinase: proB (ACIRQ6_08260).
2) L-Glutamyl 5-phosphate => L-Glutamate 5-semialdehyde. Reaction R03313.
3) L-Glutamate 5-semialdehyde <=> (S)-1-Pyrroline-5-carboxylate. L-Glutamate 5-semialdehyde <=> (S)-1-Pyrroline-5-carboxylate + H2O (R03314). Non-enzymatic.
4) (S)-1-Pyrroline-5-carboxylate <=> L-Proline. L-Proline + NADP+ <=> (S)-1-Pyrroline-5-carboxylate + NADPH + H+ (R01251, EC 1.5.1.2). Catalysed by pyrroline-5-carboxylate reductase: proC (ACIRQ6_03865).

Proline degradation, proline => glutamate (module M00970, complete in this genome):
1) L-Proline => (S)-1-Pyrroline-5-carboxylate. L-Proline + Quinone <=> (S)-1-Pyrroline-5-carboxylate + Hydroquinone (R01253, EC 1.5.5.2). Catalysed by RHH-type transcriptional regulator, proline utilization regulon repressor / proline dehydrogenase / delta 1-pyrroline-5-carboxylate dehydrogenase: putA (ACIRQ6_04575).
2) (S)-1-Pyrroline-5-carboxylate <=> L-Glutamate 5-semialdehyde. L-Glutamate 5-semialdehyde <=> (S)-1-Pyrroline-5-carboxylate + H2O (R03314). Non-enzymatic.
3) L-Glutamate 5-semialdehyde => L-Glutamate. L-Glutamate 5-semialdehyde + NADP+ + H2O <=> L-Glutamate + NADPH + H+ (R13148, EC 1.2.1.88). Catalysed by RHH-type transcriptional regulator, proline utilization regulon repressor / proline dehydrogenase / delta 1-pyrroline-5-carboxylate dehydrogenase: putA.

Further reactions:
- Agmatine => Putrescine. Agmatine + H2O <=> Putrescine + Urea (R01157, EC 3.5.3.11). Catalysed by agmatinase: speB (ACIRQ6_06920), speB (ACIRQ6_08575).
- N4-Acetylaminobutanal => 4-Acetamidobutanoate. N4-Acetylaminobutanal + NAD+ + H2O <=> 4-Acetamidobutanoate + NADH + H+ (R05050, EC 1.2.1.3). Catalysed by aldehyde dehydrogenase (NAD+): ACIRQ6_00035.
- gamma-L-Glutamylputrescine => gamma-Glutamyl-gamma-aminobutyraldehyde. gamma-L-Glutamylputrescine + H2O + Oxygen <=> gamma-Glutamyl-gamma-aminobutyraldehyde + Ammonia + Hydrogen peroxide (R07415, EC 1.4.3.-). Catalysed by gamma-glutamylputrescine oxidase: ACIRQ6_11935.
- (S)-1-Pyrroline-5-carboxylate <=> L-Proline. L-Proline + NAD+ <=> (S)-1-Pyrroline-5-carboxylate + NADH + H+ (R01248, EC 1.5.1.2). Catalysed by pyrroline-5-carboxylate reductase: proC.
- L-Arginine => L-Ornithine. L-Arginine + H2O <=> L-Ornithine + Urea (R00551, EC 3.5.3.1). Catalysed by arginase: rocF (ACIRQ6_00855).
- 4-Aminobutyraldehyde => 4-Aminobutanoate. 4-Aminobutyraldehyde + NADP+ + H2O <=> 4-Aminobutanoate + NADPH + H+ (R01986, EC 1.2.1.3). Catalysed by aldehyde dehydrogenase (NAD+): ACIRQ6_00035.
- 4-Aminobutyraldehyde => 4-Aminobutanoate. 4-Aminobutyraldehyde + NAD+ + H2O <=> 4-Aminobutanoate + NADH + H+ (R02549, EC 1.2.1.3). Catalysed by aldehyde dehydrogenase (NAD+): ACIRQ6_00035.
- L-Glutamate 5-semialdehyde => L-Glutamate. L-Glutamate 5-semialdehyde + NAD+ + H2O <=> L-Glutamate + NADH + H+ (R00245, EC 1.2.1.88). Catalysed by RHH-type transcriptional regulator, proline utilization regulon repressor / proline dehydrogenase / delta 1-pyrroline-5-carboxylate dehydrogenase: putA.
- (S)-1-Pyrroline-5-carboxylate => L-Glutamate. (S)-1-Pyrroline-5-carboxylate + NAD+ + 2 H2O <=> L-Glutamate + NADH + H+ (R00707, EC 1.2.1.88). Catalysed by RHH-type transcriptional regulator, proline utilization regulon repressor / proline dehydrogenase / delta 1-pyrroline-5-carboxylate dehydrogenase: putA.
- L-1-Pyrroline-3-hydroxy-5-carboxylate => Hydroxyproline. Hydroxyproline + NAD+ <=> L-1-Pyrroline-3-hydroxy-5-carboxylate + NADH + H+ (R03291, EC 1.5.1.2). Catalysed by pyrroline-5-carboxylate reductase: proC.
- L-1-Pyrroline-3-hydroxy-5-carboxylate => Hydroxyproline. Hydroxyproline + NADP+ <=> L-1-Pyrroline-3-hydroxy-5-carboxylate + NADPH + H+ (R03293, EC 1.5.1.2). Catalysed by pyrroline-5-carboxylate reductase: proC.
- L-4-Hydroxyglutamate semialdehyde => L-erythro-4-Hydroxyglutamate. L-erythro-4-Hydroxyglutamate + NADH + H+ <=> L-4-Hydroxyglutamate semialdehyde + NAD+ + H2O (R05051, EC 1.2.1.88). Catalysed by RHH-type transcriptional regulator, proline utilization regulon repressor / proline dehydrogenase / delta 1-pyrroline-5-carboxylate dehydrogenase: putA.
- L-1-Pyrroline-3-hydroxy-5-carboxylate => L-erythro-4-Hydroxyglutamate. L-1-Pyrroline-3-hydroxy-5-carboxylate + NAD+ + 2 H2O <=> L-erythro-4-Hydroxyglutamate + NADH + H+ (R04444, EC 1.2.1.88). Catalysed by RHH-type transcriptional regulator, proline utilization regulon repressor / proline dehydrogenase / delta 1-pyrroline-5-carboxylate dehydrogenase: putA.
- L-1-Pyrroline-3-hydroxy-5-carboxylate => L-erythro-4-Hydroxyglutamate. L-1-Pyrroline-3-hydroxy-5-carboxylate + NADP+ + 2 H2O <=> L-erythro-4-Hydroxyglutamate + NADPH + H+ (R04445, EC 1.2.1.88). Catalysed by RHH-type transcriptional regulator, proline utilization regulon repressor / proline dehydrogenase / delta 1-pyrroline-5-carboxylate dehydrogenase: putA.
- Peptide => L-Proline. Peptide + H2O <=> L-Proline + Peptide (R00135, EC 3.4.11.5). Catalysed by proline iminopeptidase: pip (ACIRQ6_17130).

Modules complete in this genome:
- Proline biosynthesis, glutamate => proline (M00015)
- Proline degradation, proline => glutamate (M00970)
